Organism: Methanothermus fervidus DSM 2088. Proteins placed by automatic annotation (unreviewed entries).

Sub-pathway: 2-hydroxy-3-oxobutyl phosphate from D-ribulose 5-phosphate
Step 1 of 1: 3,4-dihydroxy-2-butanone-4-phosphate synthase (EC 4.1.99.12). Genes: Mfer_0344 (E3GXW5)
  D-ribulose 5-phosphate = (2S)-2-hydroxy-3-oxobutyl phosphate + formate + H(+) [RHEA:18457]

Sub-pathway: riboflavin from 2-hydroxy-3-oxobutyl phosphate and 5-amino-6-(D-ribitylamino)uracil
Step 1 of 2: 6,7-dimethyl-8-ribityllumazine synthase (EC 2.5.1.78). Genes: ribH (Mfer_0587, E3GYK4)
  (2S)-2-hydroxy-3-oxobutyl phosphate + 5-amino-6-(D-ribitylamino)uracil = 6,7-dimethyl-8-(1-D-ribityl)lumazine + phosphate + 2 H2O + H(+) [RHEA:26152]
Step 2 of 2: riboflavin synthase (EC 2.5.1.9). Genes: Mfer_0200 (E3GXH1)
  2 6,7-dimethyl-8-(1-D-ribityl)lumazine + H(+) = 5-amino-6-(D-ribitylamino)uracil + riboflavin [RHEA:20772]

Not placed at a step:
Member: 2,5-diamino-6-(ribosylamino)-4(3H)-pyrimidinone 5'-phosphate reductase (EC 1.1.1.302). Genes: Mfer_0597 (E3GYL4)
  2,5-diamino-6-(1-D-ribitylamino)pyrimidin-4(3H)-one 5'-phosphate + NAD(+) = 2,5-diamino-6-(1-D-ribosylamino)pyrimidin-4(3H)-one 5'-phosphate + NADH + H(+) [RHEA:27274]
  2,5-diamino-6-(1-D-ribitylamino)pyrimidin-4(3H)-one 5'-phosphate + NADP(+) = 2,5-diamino-6-(1-D-ribosylamino)pyrimidin-4(3H)-one 5'-phosphate + NADPH + H(+) [RHEA:27278]

Pathway: riboflavin biosynthesis (cofactor biosynthesis) in Methanothermus fervidus DSM 2088.
